Organism: Megasphaera hutchinsoni. Proteins placed by automatic annotation (unreviewed entries).

Sub-pathway: menaquinol from 1,4-dihydroxy-2-naphthoate
Step 2 of 2: demethylmenaquinone methyltransferase (EC 2.1.1.163). Genes: menG (HMPREF3182_01363, A0A134CDW7)
  a 2-demethylmenaquinol + S-adenosyl-L-methionine = a menaquinol + S-adenosyl-L-homocysteine + H(+) [RHEA:42640]

Not placed at a step:
Other members. Genes: HMPREF3182_01362 (A0A134CDV3)

Pathway: menaquinone biosynthesis (quinol/quinone metabolism) in Megasphaera hutchinsoni.
